# Cellular senescence - Serinus canaria (common canary)
KEGG pathway scan04218
Organism: Serinus canaria (common canary) (Eukaryotes > Animals > Birds > Passeriformes)
The steps and any description are KEGG's general ones. This genome's genes are matched to them by orthology.
Class: Cellular Processes > Cell growth and death

Interactions and regulation (reference wiring, genes placed by orthology)
  Key: -> activation, -| inhibition, => induced expression, =| repressed expression, --- binding, -+- dissociation, ..> indirect effect, -/- lost interaction, ... state change.
  TGFB2/TGFB3/115485432 [TGFB3] -> TGFBR1/TGFBR2/103814641 [TGFBR2]
  TGFBR1/TGFBR2/103814641 [TGFBR2] -> SMAD2/SMAD3/103824734 [SMAD2]
  SMAD2/SMAD3/103824734 [SMAD2] => 115485128 [CDKN2B]
  115485128 [CDKN2B] -| the complex of CDK6 + CCND1/CCND2/CCND3
  the complex of CDK6 + CCND1/CCND2/CCND3 -| RB1/RBL1/RBL2 (phosphorylation)
  RB1/RBL1/RBL2 -| E2F1 group (E2F1, E2F3, E2F5, E2F4, 103823540 [transcription factor E2F2])
  E2F1 group => MYBL2; FOXM1
  MYBL2 --- LIN9 group (LIN9, LIN52, LIN54, RBBP4)
  FOXM1 --- LIN9 group
  CDK6 --- CCND1/CCND2/CCND3
  PIK3CA group (PIK3CA, PIK3CD, PIK3CB, PIK3R3, PIK3R2, PIK3R1, 115483908 [PIK3R1_2_3]) -| FOXO1/FOXO3 (indirect effect)
  FOXO1/FOXO3 --- SMAD2/SMAD3/103824734 [SMAD2]
  103824644 [MHC1]/103824727 [MHC1]/108963687 [MHC1] => CDKN1A (indirect effect)
  CDKN1A -| the complex of 115485039 [CDK2] + CCNE2/CCNE1
  the complex of 115485039 [CDK2] + CCNE2/CCNE1 -| RB1/RBL1/RBL2 (phosphorylation)
  SIRT1 -| FOXO3
  FOXO3 => CDKN1A
  CDKN1A -| the complex of 115485039 [CDK2] + CCNA1/CCNA2; the complex of 115485039 [CDK2] + CCNE2/CCNE1; the complex of CDK6 + CCND1/CCND2/CCND3
  the complex of CDK6 + CCND1/CCND2/CCND3 -| RB1/RBL1/RBL2 (phosphorylation)
  the complex of 115485039 [CDK2] + CCNE2/CCNE1 -| RB1/RBL1/RBL2 (phosphorylation)
  the complex of 115485039 [CDK2] + CCNA1/CCNA2 -> MYBL2 (phosphorylation)
  PTEN -| Phosphatidylinositol-3,4,5-trisphosphate
  Phosphatidylinositol-3,4,5-trisphosphate -> AKT3/AKT1
  AKT3/AKT1 -| FOXO3; TSC1/TSC2 (phosphorylation)
  TSC1/TSC2 -| RHEB
  RHEB -> MTOR
  the complex of SMAD2/SMAD3/103824734 [SMAD2] + FOXO1/FOXO3 => CDKN1A
  115485039 [CDK2] --- CCNE2/CCNE1
  KRAS group (KRAS, NRAS, RRAS2, MRAS, HRAS) -> PIK3CA group; RASSF5; RAF1
  KRAS group -> Hydroxyl radical/Hydrogen peroxide
  PIK3CA group -> Phosphatidylinositol-3,4,5-trisphosphate
  RASSF5 -> HIPK2 group (HIPK2, HIPK3, HIPK1, HIPK4); PPP1CB/PPP1CC/PPP1CA
  PPP1CB/PPP1CC/PPP1CA -> RB1/RBL1/RBL2 (dephosphorylation)
  RAF1 -> MAP2K1/MAP2K2 (phosphorylation)
  MAP2K1/MAP2K2 -> MAPK1 (phosphorylation)
  MAPK1 -> ETS1; MAPK11 group (MAPK11, MAPK12, MAPK13, MAPK14) (phosphorylation)
  Hydroxyl radical/Hydrogen peroxide -> MAP2K3/MAP2K6
  MAP2K3/MAP2K6 -> MAPK11 group (phosphorylation)
  the complex of RASSF5 + BTRC/FBXW11 -| MDM2
  the complex of MRE11 + RAD50 + NBN --- RAD50
  the complex of MRE11 + RAD50 + NBN -> ATM (phosphorylation)
  ATM -| SQSTM1
  ATM -> CHEK2 (phosphorylation)
  SQSTM1 -| GATA4
  GATA4 => TRAF3IP2
  TRAF3IP2 -> NFKB1 (indirect effect)
  the complex of RAD9B + RAD1 + HUS1 --- RAD1
  the complex of RAD9B + RAD1 + HUS1 -> ATR (phosphorylation)
  ATR -> CHEK1 (phosphorylation)
  ATR -| SQSTM1
  CHEK1 -| CDC25A (phosphorylation)
  CDC25A -> the complex of CDK1 + CCNB2/CCNB3; the complex of 115485039 [CDK2] + CCNE2/CCNE1; the complex of CDK6 + CCND1/CCND2/CCND3
  the complex of 115485039 [CDK2] + CCNE2/CCNE1 -| RB1/RBL1/RBL2 (phosphorylation)
  the complex of CDK6 + CCND1/CCND2/CCND3 -| RB1/RBL1/RBL2 (phosphorylation)
  GADD45G/GADD45B -| the complex of CDK1 + CCNB2/CCNB3
  115485039 [CDK2] --- CCNA1/CCNA2
  CDK1 --- CCNB2/CCNB3
  Sirolimus -| MTOR
  MTOR -| EIF4EBP1 (phosphorylation)
  MAPKAPK2 -| ZFP36L2/ZFP36L1 (phosphorylation)
  Calcium cation -> CALML4 group (CALML4, CALM2, CALM1, 103822470 [CALM]); CAPN11/CAPN1/CAPN2
  CALML4 group -> PPP3CB group (PPP3CB, PPP3CC, PPP3CA, PPP3R1)
  PPP3CB group -> NFATC1/NFATC2/NFATC3 (dephosphorylation)
  SLC25A6/SLC25A5/SLC25A4 --- the complex of SLC25A6/SLC25A5/SLC25A4 + VDAC1/VDAC2/VDAC3 + PPID

Genes
  PIK3CA (103815304): phosphatidylinositol 4,5-bisphosphate 3-kinase catalytic subunit alpha isoform [K00922; EC 2.7.1.153]
  PIK3CD (103820781): phosphatidylinositol 4,5-bisphosphate 3-kinase catalytic subunit delta isoform isoform X1 [K00922; EC 2.7.1.153]
  PIK3CB (103824201): phosphatidylinositol 4,5-bisphosphate 3-kinase catalytic subunit beta isoform [K00922; EC 2.7.1.153]
  PTEN (103814071): phosphatidylinositol 3,4,5-trisphosphate 3-phosphatase and dual-specificity protein phosphatase PTEN [K01110; EC 3.1.3.16, 3.1.3.48, 3.1.3.67]
  CAPN11 (103817882): calpain-11 isoform X2 [K01367; EC 3.4.22.52]
  CAPN1 (103824981): calpain-1 catalytic subunit [K01367; EC 3.4.22.52]
  CDK1 (103814057): cyclin-dependent kinase 1 [K02087; EC 2.7.11.22, 2.7.11.23]
  CDK6 (103812819): cyclin-dependent kinase 6 [K02091; EC 2.7.11.22]
  CALML4 (103816252): calmodulin-like protein 4 isoform X1 [K02183]
  CALM2 (103817225): calmodulin-2 [K02183]
  103822470: calmodulin, striated muscle [K02183]
  CALM1 (103826480): calmodulin-1 [K02183]
  115485039: LOW QUALITY PROTEIN: cyclin-dependent kinase 2-like [K02206; EC 2.7.11.22]
  CHEK1 (103822842): serine/threonine-protein kinase CHEK1 [K02216; EC 2.7.11.1]
  NFKB1 (103826026): nuclear factor NF-kappa-B p105 subunit isoform X1 [K02580]
  PIK3R3 (103814989): phosphoinositide-3-kinase regulatory subunit alpha/beta/delta [K02649]
  PIK3R2 (103821918): phosphatidylinositol 3-kinase regulatory subunit beta [K02649]
  PIK3R1 (103823133): phosphatidylinositol 3-kinase regulatory subunit alpha isoform X1 [K02649]
  115483908: phosphoinositide-3-kinase regulatory subunit alpha/beta/delta [K02649]
  ETS1 (103822807): C-ets-1 [K02678]
  RAD1 (103822907): cell cycle checkpoint protein [K02830; EC 3.1.11.2]
  HRAS (103824084): GTPase HRas [K02833]
  BTRC (103813867): F-box/WD repeat-containing protein 1A isoform X1 [K03362]
  FBXW11 (103823778): F-box/WD repeat-containing protein 11 isoform X1 [K03362]
  CAPN2 (103819275): calpain-2 catalytic subunit [K03853; EC 3.4.22.53]
  PPP3CB (103813987): serine/threonine-protein phosphatase 2B catalytic subunit beta isoform isoform X1 [K04348; EC 3.1.3.16]
  PPP3CC (103824434): serine/threonine-protein phosphatase 2B catalytic subunit gamma isoform isoform X1 [K04348; EC 3.1.3.16]
  PPP3CA (103826268): serine/threonine-protein phosphatase 2B catalytic subunit alpha isoform isoform X1 [K04348; EC 3.1.3.16]
  RAF1 (103816934): RAF proto-oncogene serine/threonine-protein kinase isoform X1 [K04366; EC 2.7.11.1]
  MAP2K1 (103816115): dual specificity mitogen-activated protein kinase kinase 1 [K04368; EC 2.7.12.2]
  MAP2K2 (103824555): dual specificity mitogen-activated protein kinase kinase 2 [K04369; EC 2.7.12.2]
  MAPK1 (103818074): mitogen-activated protein kinase 1 [K04371; EC 2.7.11.24]
  MYC (103816707): myc proto-oncogene protein isoform X1 [K04377]
  TGFBR2 (103813156): TGF-beta receptor type-2 [K04388; EC 2.7.11.30]
  103814641: TGF-beta receptor type-2 [K04388; EC 2.7.11.30]
  GADD45G (103821256): growth arrest and DNA damage-inducible protein GADD45 gamma [K04402]
  GADD45B (103822059): growth arrest and DNA damage-inducible protein GADD45 beta [K04402]
  MAP2K3 (103817610): dual specificity mitogen-activated protein kinase kinase 3 isoform X3 [K04432; EC 2.7.12.2]
  MAP2K6 (103819965): dual specificity mitogen-activated protein kinase kinase 6 [K04433; EC 2.7.12.2]
  MAPK11 (103813488): mitogen-activated protein kinase 11 [K04441; EC 2.7.11.24]
  MAPK12 (103813699): mitogen-activated protein kinase 12 isoform X1 [K04441; EC 2.7.11.24]
  MAPK13 (103823281): mitogen-activated protein kinase 13 isoform X1 [K04441; EC 2.7.11.24]
  MAPK14 (103823282): mitogen-activated protein kinase 14 isoform X1 [K04441; EC 2.7.11.24]
  MAPKAPK2 (103822392): MAP kinase-activated protein kinase 2 [K04443; EC 2.7.11.1]
  NFATC1 (103819427): nuclear factor of activated T-cells, cytoplasmic 1 isoform X1 [K04446]
  AKT3 (103817751): RAC-gamma serine/threonine-protein kinase [K04456; EC 2.7.11.1]
  AKT1 (103826388): RAC-alpha serine/threonine-protein kinase [K04456; EC 2.7.11.1]
  SMAD2 (103820639): mothers against decapentaplegic homolog 2 isoform X1 [K04500]
  103824734: mothers against decapentaplegic homolog 2-like isoform X1 [K04500]
  CCND1 (103822217): G1/S-specific cyclin-D1 [K04503]
  TGFBR1 (103819385): TGF-beta receptor type-1 isoform X3 [K04674; EC 2.7.11.30]
  RBL1 (103823688): retinoblastoma-like protein 1 isoform X1 [K04681]
  E2F5 (103813270): transcription factor E2F5 [K04682]
  E2F4 (103816694): transcription factor E2F4 isoform X1 [K04682]
  115485128: cyclin-dependent kinase 4 inhibitor B-like isoform X1 [K04685]
  ATM (103827295): serine-protein kinase ATM isoform X1 [K04728; EC 2.7.11.1]
  CACNA1D (103816992): voltage-dependent L-type calcium channel subunit alpha-1D [K04851]
  ITPR1 (103823703): LOW QUALITY PROTEIN: inositol 1,4,5-trisphosphate receptor type 1 [K04958]
  ITPR2 (103819592): inositol 1,4,5-trisphosphate receptor type 2 isoform X1 [K04959]
  ITPR3 (103823305): inositol 1,4,5-trisphosphate receptor type 3 isoform X1 [K04960]
  TRPV4 (103818122): transient receptor potential cation channel subfamily V member 4 [K04973]
  TRPM7 (103816033): transient receptor potential cation channel subfamily M member 7 [K04982; EC 2.7.11.1]
  IL6 (103813132): interleukin-6 [K05405]
  VDAC1 (103817251): voltage-dependent anion-selective channel protein 1 [K05862]
  SLC25A6 (103812627): ADP/ATP translocase 3 [K05863]
  SLC25A5 (103816532): ADP/ATP translocase 2 [K05863]
  SLC25A4 (103825605): ADP/ATP translocase 1 [K05863]
  PPID (103825946): peptidyl-prolyl cis-trans isomerase D [K05864; EC 5.2.1.8]
  PPP3R1 (103821361): calcineurin subunit B type 1 isoform X1 [K06268]
  PPP1CB (103817249): serine/threonine-protein phosphatase PP1-beta catalytic subunit [K06269; EC 3.1.3.16]
  PPP1CC (103818147): serine/threonine-protein phosphatase PP1-gamma catalytic subunit [K06269; EC 3.1.3.16]
  PPP1CA (103822255): serine/threonine-protein phosphatase PP1-alpha catalytic subunit [K06269; EC 3.1.3.16]
  RB1 (103812574): retinoblastoma-associated protein [K06618]
  E2F3 (103819403): transcription factor E2F3 [K06620]
  CDKN1A (103822335): cyclin-dependent kinase inhibitor 1A [K06625]
  CCNE2 (103813607): G1/S-specific cyclin-E2 isoform X1 [K06626]
  CCNE1 (103816602): G1/S-specific cyclin-E1 isoform X1 [K06626]
  CCNA1 (103812557): cyclin-A1 [K06627]
  CCNA2 (103821432): cyclin-A2 [K06627]
  ATR (103815650): serine/threonine-protein kinase ATR [K06640; EC 2.7.11.1]
  CHEK2 (103818108): serine/threonine-protein kinase CHEK2 [K06641; EC 2.7.11.1]
  MDM2 (103813452): E3 ubiquitin-protein ligase Mdm2 [K06643; EC 2.3.2.27]
  CDC25A (103813021): M-phase inducer phosphatase 1 isoform X1 [K06645; EC 3.1.3.48]
  103824644: class I histocompatibility antigen, F10 alpha chain-like [K06751]
  103824727: class I histocompatibility antigen, F10 alpha chain-like isoform X1 [K06751]
  108963687: class I histocompatibility antigen, F10 alpha chain-like [K06751]
  FOXO1 (103812564): forkhead box protein O1 [K07201]
  MTOR (103820856): serine/threonine-protein kinase mTOR isoform X2 [K07203; EC 2.7.11.1]
  EIF4EBP1 (103822697): eukaryotic translation initiation factor 4E-binding protein 1 isoform X2 [K07205]
  TSC1 (103818978): tuberous sclerosis 1 [K07206]
  TSC2 (103817576): tuberous sclerosis 2 [K07207]
  RHEB (103813060): Ras homolog enriched in brain [K07208]
  KRAS (103819595): GTPase KRas [K07827]
  NRAS (103822405): GTPase NRas [K07828]
  RRAS2 (103827032): ras-related protein R-Ras2 [K07830]
  MRAS (103814330): ras-related protein M-Ras [K07831]
  RASSF5 (103822320): Ras association domain-containing protein 5 [K08015]
  HIPK2 (103819642): homeodomain interacting protein kinase [K08826; EC 2.7.11.1]
  HIPK3 (103822102): homeodomain interacting protein kinase [K08826; EC 2.7.11.1]
  HIPK1 (103823277): homeodomain interacting protein kinase [K08826; EC 2.7.11.1]
  HIPK4 (103824167): homeodomain interacting protein kinase [K08826; EC 2.7.11.1]
  GATA4 (103823321): transcription factor GATA-4 isoform X3 [K09183]
  103823540: transcription factor E2F2 [K09389]
  FOXM1 (103827190): forkhead box protein M [K09406]
  FOXO3 (103822215): forkhead box protein O3 [K09408]
  103823445: interleukin 8 [K10030]
  103823470: interleukin 8 [K10030]
  103823472: interleukin 8 [K10030]
  IGFBP3 (103819376): insulin-like growth factor-binding protein 3 [K10138]
  CCND2 (103819603): G1/S-specific cyclin-D2 [K10151]
  CCND3 (115484353): G1/S-specific cyclin-D3 [K10152]
  RBBP4 (103823487): histone-binding protein RBBP4 [K10752]
  MRE11 (103827268): double-strand break repair protein MRE11 [K10865]
  RAD50 (103817242): DNA repair protein RAD50 [K10866; EC 3.6.-.-]
  NBN (103813415): nibrin [K10867]
  HUS1 (103819374): HUS1 checkpoint protein [K10903]
  RAD9B (103818312): cell cycle checkpoint control protein RAD9B [K10995]
  SIRT1 (103821200): NAD-dependent protein deacetylase sirtuin-1 isoform X2 [K11411; EC 2.3.1.286]
  TGFB2 (103821503): transforming growth factor beta-2 proprotein [K13376]
  TGFB3 (103826906): transforming growth factor beta-3 [K13377]
  115485432: transforming growth factor beta-3 [K13377]
  SQSTM1 (103817294): sequestosome-1 isoform X1 [K14381]
  VDAC2 (103814011): voltage-dependent anion-selective channel protein 2 [K15040]
  VDAC3 (103822679): voltage-dependent anion-selective channel protein 3 isoform X1 [K15041]
  RBL2 (103816807): retinoblastoma-like protein 2 [K16332]
  NFATC2 (103818892): nuclear factor of activated T-cells, cytoplasmic 2 isoform X3 [K17332]
  NFATC3 (103816639): nuclear factor of activated T-cells, cytoplasmic 3 isoform X1 [K17333]
  E2F1 (103818778): transcription factor E2F1 [K17454]
  ZFP36L2 (103821476): LOW QUALITY PROTEIN: mRNA decay activator protein ZFP36L2 [K18753]
  ZFP36L1 (103826957): mRNA decay activator protein ZFP36L1 [K18753]
  MCU (103823735): calcium uniporter protein, mitochondrial [K20858]
  TRAF3IP2 (103818573): adaptor protein CIKS [K21124]
  MYBL2 (103818786): myb-related protein B [K21769]
  CCNB2 (103815979): G2/mitotic-specific cyclin-B2 [K21770]
  CCNB3 (103816298): G2/mitotic-specific cyclin-B3 isoform X1 [K21771]
  LIN9 (103819292): protein lin-9 [K21773]
  LIN52 (103826925): protein lin-52 [K21775]
  LIN54 (103826063): protein lin-54 [K21776]
  SMAD3 (103816118): mothers against decapentaplegic homolog 3 isoform X1 [K23605]
